superpathway of polyamine biosynthesis II

Organism: Sphagnum fallax
Source: SfallaxCyc enzyme list, placed on PMN pathways by enzyme name (computationally predicted pathway/genome database)

Reaction steps:
[putrescine biosynthesis II]
1. L-arginine + H+ => agmatine + CO2 (EC 4.1.1.19; ARGDECARBOX-RXN; location: periplasm (sensu Gram-negative Bacteria), cytosol)
   enzyme: arginine decarboxylase, biosynthetic, encoded by Sphfalx06G124300, Sphfalx17G097900, Sphfalx05G069100
2. H2O + agmatine => ammonium + N-carbamoylputrescine (EC 3.5.3.12; AGMATINE-DEIMINASE-RXN)
   enzyme: agmatine deaminase, encoded by Sphfalx02G048300
3. 2 H+ + N-carbamoylputrescine + H2O => putrescine + CO2 + ammonium (EC 3.5.1.53; N-CARBAMOYLPUTRESCINE-AMIDASE-RXN)
   enzyme: N-carbamoylputrescine amidohydrolase, encoded by Sphfalx14G039600
[putrescine biosynthesis III]
4. H2O + L-arginine => urea + L-ornithine (EC 3.5.3.1; ARGINASE-RXN)
   enzyme: arginase, encoded by Sphfalx15G098200
5. L-ornithine + H+ => putrescine + CO2 (EC 4.1.1.17; ORNDECARBOX-RXN)
   enzyme: ornithine decarboxylase, encoded by Sphfalx05G137400, Sphfalx01G151900, Sphfalx02G020300
[spermidine biosynthesis I]
6. S-adenosyl-L-methionine + H+ => S-adenosyl 3-(methylsulfanyl)propylamine + CO2 (EC 4.1.1.50; SAMDECARB-RXN)
   enzyme: S-adenosylmethionine decarboxylase, encoded by Sphfalx18G038600, Sphfalx18G038800
7. putrescine + S-adenosyl 3-(methylsulfanyl)propylamine => H+ + spermidine + S-methyl-5'-thioadenosine (EC 2.5.1.16; SPERMIDINESYN-RXN)
   enzyme: spermidine synthase, encoded by Sphfalx17G093500
8. spermidine + S-adenosyl 3-(methylsulfanyl)propylamine => H+ + spermine + S-methyl-5'-thioadenosine (EC 2.5.1.22; SPERMINE-SYNTHASE-RXN)
   no enzyme is linked to this step in the database

Genes (12): Sphfalx06G124300, Sphfalx17G097900, Sphfalx05G069100, Sphfalx02G048300, Sphfalx14G039600, Sphfalx15G098200, Sphfalx05G137400, Sphfalx01G151900, Sphfalx02G020300, Sphfalx18G038600, Sphfalx18G038800, Sphfalx17G093500

Identifier: POLYAMINSYN3-PWY
Synonyms: polyamn
Pathway class: Amide, Amidine, Amine, and Polyamine Biosynthesis
Sub-pathways: spermidine biosynthesis I; putrescine biosynthesis III; putrescine biosynthesis II
Evidence in the reference record: computational

Summary (from the reference record of this pathway):
The polyamines (the most common of which are putrescine, spermidine, and spermine) are a group of positively charged organic polycations that are involved in many biological processes, including binding to nucleic acids, stabilizing membranes, and stimulating several enzymes [PMID 3157043, 4873311, 1409623, 2185470]. While it is clear that polyamines are essential for normal cell growth, we still do not fully understand their specific molecular functions in vivo [PMID 3157043]. putrescine and spermidine are found in all life forms, and spermine is found mostly in eukaryotes. In plants, the biosynthesis of polyamines proceeds through N-carbamoylputrescine. The enzyme involved in reaction from N-carbamoylputrescine to putrescine has recently been described [PMID 12435743].
